MapMan bin: DNA damage response > homologous recombination repair (HR) > Smc5-Smc6 complex > NSE1-NSE3-NSE4 subcomplex > Kleisin-like bridging component NSE4
Species: Oryza alta
Database: MapMan bin assignment (PLAZA 5.0)
Identifier: 14.3.6.2.1
Parent bin: DNA damage response > homologous recombination repair (HR) > Smc5-Smc6 complex > NSE1-NSE3-NSE4 subcomplex

Genes assigned to this bin (5):
GWHGAZTO039650 GWHGAZTO016967 GWHGAZTO088411 GWHGAZTO068710 GWHGAZTO095907
